One subsystem of Gut microbiome atlas model msp_0826, a genome-scale metabolic model of unclassified Anaeroplasmataceae (metagenomic species pangenome msp_0826): 9 reactions.
The model file names no subsystems; reactions are grouped by the subsystem or pathway that their identifiers have in BiGG, VMH, KEGG or MetaCyc, so a group may be only a fragment of its pathway.

1. Acetyl-CoA:carbon-dioxide ligase (ADP-forming), EC 6.4.1.2
   ATP + Acetyl-CoA + H2CO3 <=> ADP + Phosphate + H+ + Malonyl-CoA  (cytosol)

2. (3R)-3-Hydroxypalmitoyl-[acyl-carrier-protein]:NADP+ oxidoreductase, EC 1.1.1.100, 2.3.1.85, 2.3.1.86
   NADPH + H+ + 3-oxohexadecanoyl-acp => NADP + R-3-hydroxypalmitoyl-acyl-carrierprotein-  (cytosol)

3. (3R)-3-Hydroxyhexanoyl-[acyl-carrier-protein]:NADP+ oxidoreductase, EC 1.1.1.100, 2.3.1.85, 2.3.1.86
   NADPH + H+ + 3-Oxohexanoyl-[acp] => NADP + D-3-Hydroxyhexanoyl-[acp]  (cytosol)

4. (3R)-3-Hydroxydecanoyl-[acyl-carrier-protein]:NADP+ oxidoreductase, EC 1.1.1.100, 2.3.1.85, 2.3.1.86
   NADPH + H+ + 3-oxodecanoyl-acp => NADP + (R)-3-Hydroxydecanoyl-[acyl-carrier protein]  (cytosol)

5. (3R)-3-Hydroxybutanoyl-[acyl-carrier protein]:NADP+ oxidoreductase, EC 1.1.1.100, 2.3.1.85, 2.3.1.86
   NADP + (R)-3-Hydroxybutanoyl-[acyl-carrier protein] <=> NADPH + H+ + Acetoacetyl-ACP  (cytosol)

6. (3R)-3-Hydroxydodecanoyl-[acyl-carrier-protein]:NADP+ oxidoreductase, EC 1.1.1.100, 2.3.1.85, 2.3.1.86
   NADPH + H+ + 3-oxododecanoyl-acp => NADP + D-3-Hydroxydodecanoyl-[acp]  (cytosol)

7. (3R)-3-Hydroxyoctanoyl-[acyl-carrier-protein]:NADP+ oxidoreductase, EC 1.1.1.100, 2.3.1.85, 2.3.1.86
   NADPH + H+ + 3-oxooctanoyl-acp => NADP + (R)-3-Hydroxyoctanoyl-[acyl-carrier protein]  (cytosol)

8. (3R)-3-Hydroxytetradecanoyl-[acyl-carrier-protein]:NADP+, EC 1.1.1.100, 2.3.1.85, 2.3.1.86
   NADPH + H+ + 3-oxotetradecanoyl-acp => NADP + HMA  (cytosol)

9. 3oxoacyl-acp reductase (c18:0), EC 1.1.1.100
   NADPH + H+ + 3-Oxostearoyl-[acp] => NADP + 3-Hydroxystearoyl-[acp]  (cytosol)

Subsystem: Fatty acid biosynthesis